Other types of O-glycan biosynthesis - Panthera pardus (leopard)
KEGG pathway ppad00514
Organism: Panthera pardus (leopard) (Eukaryotes > Animals > Mammals > Carnivora)
Genes are placed on KEGG's reference pathway by orthology. The organism may not use every step.
Class: Metabolism > Glycan biosynthesis and metabolism

O-linked glycosylation is the attachment of monosaccharides to the hydroxyl groups of amino acids, mostly serine and threonine, and is found in eukaryotes, archaea and bacteria. O-glycans exhibit diverse types of modifications where the innermost monosaccharide is N-acetylgalactosamine (map00512), mannose in mammals (map00515), and others (this map) including N-acetylglucosamine, fucose, glucose, galactose, mannose in yeast and arabinose in plants.

## Reactions
UDP-alpha-D-galactose + Procollagen 5-hydroxy-L-lysine <=> UDP + 5-(D-Galactosyloxy)-L-lysine-procollagen (R03380, EC 2.4.1.50). Catalysed by collagen beta-1,O-galactosyltransferase: COLGALT1 (109247585), COLGALT2 (109253853); lysyl hydroxylase/galactosyltransferase/glucosyltransferase: PLOD3 (109250535).
UDP-glucose + 5-(D-Galactosyloxy)-L-lysine-procollagen <=> UDP + 1,2-D-Glucosyl-5-D-(galactosyloxy)-L-lysine-procollagen (R04491, EC 2.4.1.66). Catalysed by lysyl hydroxylase/galactosyltransferase/glucosyltransferase: PLOD3.
UDP-N-acetyl-D-galactosamine + [Protein]-L-serine <=> UDP + Tn antigen (R05907, EC 2.4.1.41). Catalysed by polypeptide N-acetylgalactosaminyltransferase: GALNT2 (109248949), GALNT6 (109249121), GALNT17 (109250639), GALNTL5 (109252400), GALNT11 (109252402), GALNT15 (109258696), GALNT9 (109260077), GALNT7 (109262416), GALNTL6 (109262418), GALNT4 (109265304), GALNT14 (109266307), GALNT16 (109268259), GALNT12 (109270088), GALNT18 (109271140), GALNT13 (109271316), GALNT5 (109271453), GALNT3 (109272310), GALNT10 (109275998), GALNT1 (109276408).
UDP-D-galactose + Tn antigen <=> UDP + Thomsen-Friedenreich antigen (R05908, EC 2.4.1.122). Catalysed by glycoprotein-N-acetylgalactosamine 3-beta-galactosyltransferase: C1GALT1 (109263732); C1GALT1-specific chaperone 1: C1GALT1C1L (109245084), C1GALT1C1 (109250734).
Dolichyl phosphate D-mannose + [Protein]-L-serine <=> Dolichyl phosphate + G13027 (R07620, EC 2.4.1.109). Catalysed by dolichyl-phosphate-mannose-protein mannosyltransferase: POMT1 (109250003), POMT2 (109253893).
UDP-D-xylose + G13051 <=> UDP + G03532 (R09290, EC 2.4.2.42). Catalysed by UDP-D-xylose:beta-D-glucoside alpha-1,3-D-xylosyltransferase: GXYLT2 (109254519), GXYLT1 (109268838).
GDP-L-fucose + [Protein]-L-serine <=> GDP + G13052 (R09295, EC 2.4.1.221). Catalysed by peptide-O-fucosyltransferase: POFUT2 (109258110), POFUT1 (109272579).
UDP-N-acetyl-D-glucosamine + G13052 <=> UDP + G13053 (R09296, EC 2.4.1.222). Catalysed by fringe: LFNG (109251132), MFNG (109265536), RFNG (109276754).
CMP-N-acetylneuraminate + G13054 <=> CMP + G05914 (R09297, EC 2.4.3.6). Catalysed by N-acetyllactosaminide alpha-2,3-sialyltransferase (sialyltransferase 6): ST3GAL3 (109254792).
CMP-N-acetylneuraminate + G13054 <=> CMP + G10982 (R09298, EC 2.4.3.1). Catalysed by beta-galactoside alpha-2,6-sialyltransferase (sialyltransferase 1): ST6GAL1 (109275279); beta-galactoside alpha-2,6-sialyltransferase (sialyltransferase 2): ST6GAL2 (109254527).
UDP-D-galactose + G13053 <=> UDP + G13054 (R09299, EC 2.4.1.-). Catalysed by beta-1,4-galactosyltransferase 1: B4GALT1 (109252046); beta-1,4-galactosyltransferase 2: B4GALT2 (109254800); beta-1,4-galactosyltransferase 3: B4GALT3 (109257290).
UDP-N-acetyl-D-glucosamine + [Protein]-L-serine <=> UDP + G12573 (R09304, EC 2.4.1.255). Catalysed by protein O-GlcNAc transferase: OGT (109254620); EGF domain-specific O-GlcNAc transferase: EOGT (109279033).
UDP-D-glucose + [Protein]-L-serine <=> UDP + G13051 (R09315, EC 2.4.1.376). Catalysed by EGF-domain serine glucosyl/xylosyltransferase: POGLUT1 (109266432).
UDP-D-glucose + G13052 <=> UDP + G10981 (R09316, EC 2.4.1.-). Catalysed by UDP-glucose:O-linked fucose beta-1,3-glucosyltransferase: B3GLCT (109266075).
UDP-D-xylose + G03532 <=> UDP + G10913 (R12637, EC 2.4.2.62). Catalysed by xylosyl alpha-1,3-xylosyltransferase: XXYLT1 (109266573).

## Other genes on the map
POFUT3 (109277291): alpha-(1,3)-fucosyltransferase 10 isoform X1 [K09669; EC 2.4.1.221]
POFUT4 (109264419): peptide-O-fucosyltransferase [K11257; EC 2.4.1.221]
